Folate biosynthesis - Thermoanaerobacterium saccharolyticum
KEGG pathway tsh00790
Organism: Thermoanaerobacterium saccharolyticum (Prokaryotes > Bacteria > Clostridia > Thermoanaerobacterium)
Genes are placed on KEGG's reference pathway by orthology. The organism may not use every step.
Class: Metabolism > Metabolism of cofactors and vitamins

## PreQ1 biosynthesis, GTP => 7-Aminomethyl-7-deazaguanine (module M00988, partly present)
1) GTP => Formamidopyrimidine nucleoside triphosphate. GTP + H2O <=> Formamidopyrimidine nucleoside triphosphate (R00428, EC 3.5.4.16). Catalysed by GTP cyclohydrolase IA: Tsac_0957.
2) Formamidopyrimidine nucleoside triphosphate => 2,5-Diaminopyrimidine nucleoside triphosphate. Formamidopyrimidine nucleoside triphosphate + H2O <=> 2,5-Diaminopyrimidine nucleoside triphosphate + Formate (R05046, EC 3.5.4.16). Catalysed by GTP cyclohydrolase IA: Tsac_0957.
3) 2,5-Diaminopyrimidine nucleoside triphosphate <=> 2,5-Diamino-6-(5'-triphosphoryl-3',4'-trihydroxy-2'-oxopentyl)-amino-4-oxopyrimidine (R05048, EC 3.5.4.16). Catalysed by GTP cyclohydrolase IA: Tsac_0957.
4) 2,5-Diamino-6-(5'-triphosphoryl-3',4'-trihydroxy-2'-oxopentyl)-amino-4-oxopyrimidine => 7,8-Dihydroneopterin 3'-triphosphate. 7,8-Dihydroneopterin 3'-triphosphate + H2O <=> 2,5-Diamino-6-(5'-triphosphoryl-3',4'-trihydroxy-2'-oxopentyl)-amino-4-oxopyrimidine (R04639, EC 3.5.4.16). Catalysed by GTP cyclohydrolase IA: Tsac_0957.
5) 7,8-Dihydroneopterin 3'-triphosphate => 6-Carboxy-5,6,7,8-tetrahydropterin. 7,8-Dihydroneopterin 3'-triphosphate + H2O <=> 6-Carboxy-5,6,7,8-tetrahydropterin + Acetaldehyde + Triphosphate (R09959, EC 4.1.2.50). Catalysed by 6-pyruvoyltetrahydropterin/6-carboxytetrahydropterin synthase: Tsac_0960.
6) 6-Carboxy-5,6,7,8-tetrahydropterin => 7-Carboxy-7-carbaguanine. Reaction R10002. No gene is listed for this step.
7) 7-Carboxy-7-carbaguanine => 7-Cyano-7-carbaguanine. Reaction R09978. No gene is listed for this step.
8) 7-Cyano-7-carbaguanine => 7-Aminomethyl-7-carbaguanine. 7-Aminomethyl-7-carbaguanine + 2 NADP+ <=> 7-Cyano-7-carbaguanine + 2 NADPH + 2 H+ (R07605, EC 1.7.1.13). Catalysed by 7-cyano-7-deazaguanine reductase: Tsac_2538.

## Further reactions
6-(Hydroxymethyl)-7,8-dihydropterin => 6-Hydroxymethyl-7,8-dihydropterin diphosphate. ATP + 6-(Hydroxymethyl)-7,8-dihydropterin <=> AMP + 6-Hydroxymethyl-7,8-dihydropterin diphosphate (R03503, EC 2.7.6.3). Catalysed by 2-amino-4-hydroxy-6-hydroxymethyldihydropteridine diphosphokinase: Tsac_0959.
6-(Hydroxymethyl)-7,8-dihydropterin => Dihydropteroate. 6-(Hydroxymethyl)-7,8-dihydropterin + 4-Aminobenzoate <=> Dihydropteroate + H2O (R03066, EC 2.5.1.15). Catalysed by dihydropteroate synthase: Tsac_0958.
6-Hydroxymethyl-7,8-dihydropterin diphosphate => Dihydropteroate. 6-Hydroxymethyl-7,8-dihydropterin diphosphate + 4-Aminobenzoate <=> Diphosphate + Dihydropteroate (R03067, EC 2.5.1.15). Catalysed by dihydropteroate synthase: Tsac_0958.
Dihydropteroate => Dihydrofolate. ATP + Dihydropteroate + L-Glutamate <=> ADP + Orthophosphate + Dihydrofolate (R02237, EC 6.3.2.12, 6.3.2.17). Catalysed by dihydrofolate synthase / folylpolyglutamate synthase: Tsac_1498.
GTP => 2,5-Diamino-6-(5-phospho-D-ribosylamino)pyrimidin-4(3H)-one. GTP + 4 H2O <=> Formate + 2,5-Diamino-6-(5-phospho-D-ribosylamino)pyrimidin-4(3H)-one + 2 Orthophosphate (R00425, EC 3.5.4.25). Catalysed by 3,4-dihydroxy 2-butanone 4-phosphate synthase / GTP cyclohydrolase II: Tsac_0573.
7,8-Dihydroneopterin 3'-triphosphate => 6-Pyruvoyltetrahydropterin. 7,8-Dihydroneopterin 3'-triphosphate <=> 6-Pyruvoyltetrahydropterin + Triphosphate (R04286, EC 4.2.3.12). Catalysed by 6-pyruvoyltetrahydropterin/6-carboxytetrahydropterin synthase: Tsac_0960.
4-(beta-D-Ribofuranosyl)aniline 5'-phosphate + 6-Hydroxymethyl-7,8-dihydropterin diphosphate => N-[(7,8-Dihydropterin-6-yl)methyl]-4-(beta-D-ribofuranosyl)aniline 5'-phosphate. 6-Hydroxymethyl-7,8-dihydropterin diphosphate + 4-(beta-D-Ribofuranosyl)aniline 5'-phosphate <=> N-[(7,8-Dihydropterin-6-yl)methyl]-4-(beta-D-ribofuranosyl)aniline 5'-phosphate + Diphosphate (R10339, EC 2.5.1.105). Catalysed by 7,8-dihydropterin-6-yl-methyl-4-(beta-D-ribofuranosyl)aminobenzene 5'-phosphate synthase: Tsac_2357.
Tetrahydrofolate <=> THF-L-glutamate. ATP + Tetrahydrofolate + L-Glutamate <=> ADP + Orthophosphate + THF-L-glutamate (R00942, EC 6.3.2.17). Catalysed by dihydrofolate synthase / folylpolyglutamate synthase: Tsac_1498.
THF-polyglutamate <=> THF-polyglutamate. ATP + THF-polyglutamate(n) + L-Glutamate <=> ADP + Orthophosphate + THF-polyglutamate(n+1) (R04241, EC 6.3.2.17). Catalysed by dihydrofolate synthase / folylpolyglutamate synthase: Tsac_1498.
